One subsystem of EMBL GEMs Pseudophaeobacter leonis 306, a genome-scale metabolic model of Pseudophaeobacter leonis 306: 3 reactions and 2 genes.
The model file names no subsystems; reactions are grouped by the subsystem or pathway that their identifiers have in BiGG, VMH, KEGG or MetaCyc, so a group may be only a fragment of its pathway.

1. Betaine-aldehyde dehydrogenase, EC 1.2.1.8
   Betaine aldehyde + H2O + NAD+ -> Glycine betaine + 2 H+ + NADH  (cytosol)
   Genes: WP_083097102.1 or WP_083098822.1

2. Glycine-cleavage complex, EC 1.4.4.2
   Glycine + H+ + Lipoylprotein -> CO2 + S Aminomethyldihydrolipoylprotein  (cytosol)

3. Dihydrolipoamide dehydrogenase
   NAD+ + Dihydrolipoyl carrier protein LarG -> H+ + NADH + Lipoyl carrier protein LarG  (cytosol)

Genes: WP_083097102.1, WP_083098822.1

Subsystem: Glycine, serine and threonine metabolism